Organism: Sorghum bicolor
Source: MapMan bin assignment (PLAZA 5.0)

Genes assigned to this bin (3):
- LOC8061422 (RNA-binding protein 8A)
- LOC8069545 (RNA-binding protein 8A)
- LOC8071298 (uncharacterized RNA-binding protein C23A1.09)

MapMan bin: Protein biosynthesis > mRNA quality control > Exon Junction complex (EJC) > core components > component Y14
Identifier: 17.3.1.1.3
Parent bin: Protein biosynthesis > mRNA quality control > Exon Junction complex (EJC) > core components
